Pathway: Fanconi anemia pathway - Panthera uncia (snow leopard)
KEGG pathway puc03460
Organism: Panthera uncia (snow leopard) (Eukaryotes > Animals > Mammals > Carnivora)
Derived from the reference map by orthology, which does not show that the pathway is active here.
Class: Genetic Information Processing > Replication and repair

## Interactions and regulation (reference wiring, genes placed by orthology)
The complex of ATRIP + ATR phosphorylates FANCM, FANCA, FANCG and FANCI.
FANCM binds FAAP24 and CENPS/CENPX.
FAAP24 binds TELO2.
TELO2 activates ATR.
ATR phosphorylates BRCA1.
The complex of USP1 + WDR48 inhibits FANCL.
The complex of FANCM + FANCG + FANCL + FAAP100 + FANCA + FANCB + UBE2T + CENPS/CENPX + FANCC + FAAP24 + HES1 + FANCE + FANCF ubiquitinates FANCI and FANCD2.
FANCD2 activates BRCA2 and FAN1.
BRCA2 activates RAD51.
FAN1 activates the complex of MLH1 + PMS2.
The complex of BLM + RMI1 + RMI2 + TOP3B/TOP3A binds FANCM and RPA1/RPA2/RPA3.
BRIP1 binds the complex of PALB2 + BRCA2.
BRIP1 activates the complex of MLH1 + PMS2.
The complex of PALB2 + BRCA2 activates RAD51C.

## Genes
REV3L (125938807): DNA polymerase zeta catalytic subunit isoform X1 [K02350; EC 2.7.7.7]
TOP3B (125914881): DNA topoisomerase 3-beta-1 isoform X1 [K03165; EC 5.6.2.1]
TOP3A (125926945): DNA topoisomerase 3-alpha isoform X1 [K03165; EC 5.6.2.1]
POLH (125938509): DNA polymerase eta isoform X1 [K03509; EC 2.7.7.7]
POLI (125914583): DNA polymerase iota isoform X1 [K03510; EC 2.7.7.7]
POLK (125935748): DNA polymerase kappa isoform X1 [K03511; EC 2.7.7.7]
125936203: DNA repair protein REV1 isoform X1 [K03515; EC 2.7.7.-]
RAD51 (125909866): DNA repair protein RAD51 homolog 1 [K04482]
HES1 (125921073): transcription factor HES-1 [K06054]
ATR (125921267): serine/threonine-protein kinase ATR [K06640; EC 2.7.11.1]
RPA1 (125926865): replication protein A 70 kDa DNA-binding subunit isoform X1 [K07466]
MLH1 (125921445): DNA mismatch repair protein Mlh1 isoform X1 [K08734]
BRCA2 (125933696): LOW QUALITY PROTEIN: breast cancer type 2 susceptibility protein [K08775]
MUS81 (125912168): crossover junction endonuclease MUS81 [K08991; EC 3.1.22.-]
SLX4 (125927243): structure-specific endonuclease subunit SLX4 isoform X1 [K10484]
BRCA1 (125926591): breast cancer type 1 susceptibility protein isoform X1 [K10605; EC 2.3.2.27]
FANCL (125937015): E3 ubiquitin-protein ligase FANCL isoform X1 [K10606; EC 2.3.2.27]
RPA2 (125913586): replication protein A 32 kDa subunit isoform X1 [K10739]
RPA3 (125929940): replication protein A 14 kDa subunit [K10740]
ERCC4 (125927898): DNA repair endonuclease XPF [K10848; EC 3.1.-.-]
ERCC1 (125915374): DNA excision repair protein ERCC-1 [K10849]
PMS2 (125928280): mismatch repair endonuclease PMS2 isoform X1 [K10858]
RAD51C (125927438): DNA repair protein RAD51 homolog 3 [K10870]
EME1 (125926415): crossover junction endonuclease EME1 [K10882; EC 3.1.22.-]
EME2 (125927159): probable crossover junction endonuclease EME2 [K10883]
FANCA (125916535): Fanconi anemia group A protein [K10888]
FANCB (125931488): Fanconi anemia group B protein [K10889]
FANCC (125925346): Fanconi anemia group C protein [K10890]
FANCD2 (125929623): Fanconi anemia group D2 protein isoform X1 [K10891]
FANCE (125938320): Fanconi anemia group E protein [K10892]
FANCF (125935505): Fanconi anemia group F protein [K10893]
FANCG (125919207): Fanconi anemia group G protein [K10894]
FANCI (125910771): Fanconi anemia group I protein isoform X1 [K10895]
FANCM (125909542): Fanconi anemia group M protein [K10896]
PALB2 (125927965): partner and localizer of BRCA2 isoform X1 [K10897]
FAAP24 (125915961): Fanconi anemia core complex-associated protein 24 isoform X1 [K10898]
BLM (125910731): recQ-like DNA helicase BLM isoform X1 [K10901; EC 5.6.2.4]
ATRIP (125930663): ATR-interacting protein isoform X1 [K10905]
RMI1 (125936377): recQ-mediated genome instability protein 1 [K10990]
FAAP100 (125926258): Fanconi anemia core complex-associated protein 100 [K10993]
TELO2 (125927143): telomere length regulation protein TEL2 homolog [K11137]
CENPS (125913135): centromere protein S isoform X1 [K11511]
USP1 (125913436): ubiquitin carboxyl-terminal hydrolase 1 isoform X1 [K11832; EC 3.4.19.12]
UBE2T (125925406): ubiquitin-conjugating enzyme E2 T [K13960; EC 2.3.2.23]
SLX1A (125928024): structure-specific endonuclease subunit SLX1 [K15078; EC 3.6.1.-]
CENPX (125926233): centromere protein X [K15360]
WDR48 (125921420): WD repeat-containing protein 48 isoform X1 [K15361]
BRIP1 (125926767): LOW QUALITY PROTEIN: Fanconi anemia group J protein [K15362; EC 5.6.2.3]
FAN1 (125910218): fanconi-associated nuclease 1 isoform X1 [K15363; EC 3.1.21.-, 3.1.4.1]
RMI2 (125927886): recQ-mediated genome instability protein 2 [K15365]
